Valine, leucine and isoleucine degradation - Clostridioides difficile 630
KEGG pathway cdf00280
Organism: Clostridioides difficile 630 (Prokaryotes > Bacteria > Clostridia > Clostridioides)
Genes are placed on KEGG's reference pathway by orthology. The organism may not use every step.
Class: Metabolism > Amino acid metabolism

## Reactions
Enzyme N6-(dihydrolipoyl)lysine => Enzyme N6-(lipoyl)lysine. Enzyme N6-(dihydrolipoyl)lysine + NAD+ <=> Enzyme N6-(lipoyl)lysine + NADH + H+ (R07618, EC 1.8.1.4). Catalysed by dihydrolipoyl dehydrogenase: CD630_07230, acoL (CD630_00390).
(S)-3-Hydroxy-3-methylglutaryl-CoA => Acetoacetate. (S)-3-Hydroxy-3-methylglutaryl-CoA <=> Acetyl-CoA + Acetoacetate (R01360, EC 4.1.3.4). Catalysed by hydroxymethylglutaryl-CoA lyase: CD630_07970.
(S)-2-Methylbutanoyl-CoA => 2-Methylbut-2-enoyl-CoA. (S)-2-Methylbutanoyl-CoA + Acceptor <=> 2-Methylbut-2-enoyl-CoA + Reduced acceptor (R03172, EC 1.3.8.1). Catalysed by butyryl-CoA dehydrogenase: bcd2 (CD630_10540).
Acetyl-CoA <=> Acetoacetyl-CoA. 2 Acetyl-CoA <=> CoA + Acetoacetyl-CoA (R00238, EC 2.3.1.9). Catalysed by acetyl-CoA C-acetyltransferase: thlA1 (CD630_10590), thlA2 (CD630_26760), CD630_29700.
2-Methylpropanoyl-CoA => 2-Methylprop-2-enoyl-CoA. 2-Methylpropanoyl-CoA + Acceptor <=> 2-Methylprop-2-enoyl-CoA + Reduced acceptor (R02661, EC 1.3.8.1). Catalysed by butyryl-CoA dehydrogenase: bcd2.
(S)-Methylmalonate semialdehyde => Methylmalonate. (S)-Methylmalonate semialdehyde + NAD+ + H2O <=> Methylmalonate + NADH + H+ (R03869, EC 1.2.1.3). Catalysed by aldehyde dehydrogenase (NAD+): aldH (CD630_22060).
